MapMan bin: Nucleotide metabolism > purines > catabolism > xanthine dehydrogenase (XDH)
Species: Oryza sativa Japonica Group
Database: MapMan bin assignment (MapMan store resource 541)
Identifier: 6.1.5.4
Parent bin: Nucleotide metabolism > purines > catabolism

Genes assigned to this bin (1):
- LOC4333171 (xanthine dehydrogenase-like)
